# Carbapenem biosynthesis - Planococcus faecalis
KEGG pathway pfae00332
Organism: Planococcus faecalis (Prokaryotes > Bacteria > Bacilli > Planococcus)
Genes are placed on KEGG's reference pathway by orthology. The organism may not use every step.
Class: Metabolism > Biosynthesis of other secondary metabolites

Carbapenems are broad-spectrum beta-lactam antibiotics, which are often considered as the antibiotics of last resort. A naturally occurring carbapenem, thienamycin, was first discovered in Streptomyces cattleya. This diagram shows how a simple carbapenem, carbapenem-3-carboxylate, is synthesized from malonyl-CoA and pyrroline-5-carboxylate. For structurally complex carbapenems, such as thienamycin, olivanic acid, epi-thienamycin and carbapenems of the OA-6129 group, uncertainty remains about the mechanism and timing for the inversion of the C-5 carbapenam bridgehead, the desaturation of the C-2/C-3 bond and the attachment of the C-2 and C-6 side chains.

Reactions:
L-Glutamate => L-Glutamyl 5-phosphate. ATP + L-Glutamate <=> ADP + L-Glutamyl 5-phosphate (R00239, EC 2.7.2.11). Catalysed by glutamate 5-kinase: AJGP001_16890.
L-Glutamyl 5-phosphate => L-Glutamate 5-semialdehyde. L-Glutamate 5-semialdehyde + Orthophosphate + NADP+ <=> L-Glutamyl 5-phosphate + NADPH + H+ (R03313, EC 1.2.1.41). Catalysed by glutamate-5-semialdehyde dehydrogenase: AJGP001_16885.
